Aromatic Compound degradation in Mycobacterium intracellulare ATCC 13950
Subsystem of EMBL GEMs Mycobacterium intracellulare ATCC 13950, a genome-scale metabolic model of Mycobacterium intracellulare ATCC 13950. It holds 3 reactions and 3 genes.
The model file names no subsystems; reactions are grouped by the subsystem or pathway that their identifiers have in BiGG, VMH, KEGG or MetaCyc, so a group may be only a fragment of its pathway.

- Coenzyme A + 4 H+ + O-Succinylbenzoyl-CoA ⇌ Succinyl-CoA + Benzoyl-CoA in the cytosol. Benzoylsuccinyl-CoA thiolase, encoded by OCU_RS34520 and WP_014380649.1.
- 4 H+ + Succinyl-CoA + Benzoate ⇌ Succinate + Benzoyl-CoA in the cytosol. Succinyl:benzoate CoA transferase, encoded by OCU_RS31820.
- 4-Hydroxybenzoate + Succinyl-CoA ⇌ Succinate + 4 hydroxybenoyl CoA in the cytosol. Succinyl:4-hydroxybenzoate CoA transferase, encoded by OCU_RS31820.